Mismatch repair - Anaerocolumna chitinilytica
KEGG pathway acht03430
Organism: Anaerocolumna chitinilytica (Prokaryotes > Bacteria > Clostridia > Anaerocolumna)
Genes are placed on KEGG's reference pathway by orthology. The organism may not use every step.
Class: Genetic Information Processing > Replication and repair

Genes
- mutS (bsdcttw_27980): DNA mismatch repair protein MutS [K03555]
- bsdcttw_44880: endonuclease MutS2 [K07456]
- mutS2 (bsdcttw_46930): endonuclease MutS2 [K07456]
- mutL (bsdcttw_27970): DNA mismatch repair protein MutL [K03572]
- pcrA (bsdcttw_15300): DNA helicase [K03657; EC 5.6.2.4]
- bsdcttw_26470: helicase [K03657; EC 5.6.2.4]
- uvrD (bsdcttw_38350): DNA helicase [K03657; EC 5.6.2.4]
- bsdcttw_41440: DNA helicase [K03657; EC 5.6.2.4]
- xseA (bsdcttw_35610): exodeoxyribonuclease 7 large subunit [K03601; EC 3.1.11.6]
- recJ (bsdcttw_10050): single-stranded-DNA-specific exonuclease RecJ [K07462; EC 3.1.-.-]
- ssBb (bsdcttw_02470): single-stranded DNA-binding protein [K03111]
- bsdcttw_14560: hypothetical protein [K03111]
- dnaE (bsdcttw_42310): DNA-directed DNA polymerase [K02337; EC 2.7.7.7]
- polC (bsdcttw_32880): DNA polymerase III PolC-type [K03763; EC 2.7.7.7]
- dnaN (bsdcttw_00020): DNA polymerase III subunit beta [K02338; EC 2.7.7.7]
- dnaX (bsdcttw_00700): DNA polymerase III subunit gamma/tau [K02343; EC 2.7.7.7]
- holA (bsdcttw_25580): DNA polymerase III subunit delta [K02340; EC 2.7.7.7]
- bsdcttw_49060: DNA polymerase III subunit delta' [K02341; EC 2.7.7.7]
- ligA (bsdcttw_29790): DNA ligase [K01972; EC 6.5.1.2]
- dpnIIA (bsdcttw_06190): site-specific DNA-methyltransferase (adenine-specific) [K06223; EC 2.1.1.72]
